MapMan bin: External stimuli response > toxic compounds > arsenic > glutathione-mediated detoxification > class lambda glutathione S-transferase
Species: Setaria italica
Database: MapMan bin assignment (PLAZA 5.0)
Identifier: 26.7.2.3.2
Parent bin: External stimuli response > toxic compounds > arsenic > glutathione-mediated detoxification

Genes assigned to this bin (4):
Seita.2G444500, Seita.9G446200, Seita.9G446300, Seita.9G446400
